Path2Models BMID000000141709: Stilbenoid, diarylheptanoid and gingerol biosynthesis
Organism: Brucella abortus (strain 2308)
1 reaction and 1 gene.
The model assigns no subsystems; reactions are grouped by the KEGG pathway of their KEGG reaction, so a group may be only a fragment of its pathway. Arrows are two-way because the pipeline did not curate directions.

1. R04257 (MNXR59619_i), EC 1.14.-.-
   piceatannol <=> trans-resveratrol  (intracellular)
   Genes: BAB2_0833
   KEGG R04257